Organism: Chara braunii
Source: MapMan bin assignment (PLAZA 5.0)

Genes assigned to this bin (1):
- CBR_g48660

MapMan bin: RNA processing > pre-mRNA splicing > U2-type-intron-specific major spliceosome > U5 small nuclear ribonucleoprotein particle (snRNP) > protein factor (PRPF8/SUS2)
Identifier: 16.2.1.4.4
Parent bin: RNA processing > pre-mRNA splicing > U2-type-intron-specific major spliceosome > U5 small nuclear ribonucleoprotein particle (snRNP)
